Organism: Biomaibacter acetigenes SK-G1, genome GCF_003691585.1 (Clostridia); 6 of 6 orthologous groups of one pathway present.

- GdhA, Glutamate dehydrogenase (COG0334; EC 1.4.1.2;EC 1.4.1.4): D2962_RS05325 (WP_122014375.1, 347 aa), D2962_RS07835 (WP_120767673.1, 415 aa), D2962_RS12775 (WP_222927534.1, 362 aa)
- GlnA, Glutamine synthetase (COG0174; EC 6.3.1.2): D2962_RS16760 (WP_122015640.1, 444 aa), D2962_RS16765 (WP_122015641.1, 442 aa)
- GltB1, Glutamate synthase domain 1 (COG0067; EC 1.4.1.13): D2962_RS16050 (WP_245984770.1, 361 aa)
- GltB2, Glutamate synthase domain 2 (COG0069; EC 1.4.1.13): D2962_RS15210 (WP_122015480.1, 490 aa), D2962_RS16045 (WP_122015564.1, 500 aa)
- GltB3, Glutamate synthase domain 3 (COG0070; EC 1.4.1.13): D2962_RS18235 (WP_222927591.1, 126 aa), D2962_RS18240 (WP_222927592.1, 111 aa)
- GltD, NADPH-dependent glutamate synthase small chain (COG0493; EC 1.4.1.13): D2962_RS00265 (WP_162991022.1, 418 aa), D2962_RS01150 (WP_122013865.1, 340 aa), D2962_RS01155 (WP_162991040.1, 387 aa), D2962_RS10780 (WP_122014972.1, 285 aa), D2962_RS10785 (WP_122014973.1, 721 aa), D2962_RS12950 (WP_122015210.1, 669 aa), D2962_RS14390 (WP_122015392.1, 464 aa)

Pathway or system: Glutamine biosynthesis.
